GONG_MIR393
Gossypium raimondii, PlantGSEA

Predicted targets of miR393

Genes (10):
- Gorai.005G022400
- Gorai.013G003000
- Gorai.007G070500
- Gorai.004G140500
- Gorai.013G201300
- Gorai.007G131300
- Gorai.007G072400
- Gorai.004G053500
- Gorai.013G020400
- Gorai.004G085900
